# Multi-process regulation > Rop-GTPase regulatory system > ROP-activating protein (RopGAP)

Organism: Magnolia biondii
Source: MapMan bin assignment (PLAZA 5.0)

Genes assigned to this bin (7):
- MBI02_g09035_MAGBIO
- MBI06_g36044_MAGBIO
- MBI12_g40860_MAGBIO
- MBI12_g42935_MAGBIO
- MBI13_g12111_MAGBIO
- MBI17_g08324_MAGBIO
- MBI18_g21588_MAGBIO

Identifier: 27.4.2
Parent bin: Multi-process regulation > Rop-GTPase regulatory system
